A KEGG organism pathway
Organism: Lentilactobacillus terminaliae (Prokaryotes > Bacteria > Bacilli > Lentilactobacillus)
Projected from a reference pathway through KEGG orthologs, so not all of it need apply to this organism.
Only part of this genome's gene assignments is listed here.

[Reactions]
Daidzin => Daidzein. Daidzin + H2O <=> Daidzein + beta-D-Glucose (R13051, EC 3.2.1.21). Catalysed by beta-glucosidase: O0236_001040.
Genistin => Genistein. Genistin + H2O <=> Genistein + beta-D-Glucose (R13052, EC 3.2.1.21). Catalysed by beta-glucosidase: O0236_001040.
Isoquercitrin => Quercetin. Isoquercitrin + H2O <=> Quercetin + beta-D-Glucose (R13065, EC 3.2.1.21). Catalysed by beta-glucosidase: O0236_001040.
Naringenin 7-O-beta-D-glucoside => Naringenin. Naringenin 7-O-beta-D-glucoside + H2O <=> Naringenin + beta-D-Glucose (R13081, EC 3.2.1.21). Catalysed by beta-glucosidase: O0236_001040.

Name of this pathway: Degradation of flavonoids - Lentilactobacillus terminaliae
KEGG pathway ltm00946
Class: Metabolism > Biosynthesis of other secondary metabolites
